Organism: Oryza sativa ssp. indica
Source: MapMan bin assignment (PLAZA 5.0)

Genes assigned to this bin (1):
- OsR498G0306921700.01

MapMan bin: Amino acid metabolism > degradation > threonine > threonine dehydratase
Identifier: 4.2.5.2
Parent bin: Amino acid metabolism > degradation > threonine
